Pyrimidine metabolism - Ureibacillus thermophilus
KEGG pathway uth00240
Organism: Ureibacillus thermophilus (Prokaryotes > Bacteria > Bacilli > Ureibacillus)
The steps and any description are KEGG's general ones. This genome's genes are matched to them by orthology.
Class: Metabolism > Nucleotide metabolism

[Pyrimidine ribonucleotide biosynthesis, UMP => UDP/UTP,CDP/CTP (module M00052, complete in this genome)]
1. UMP <=> UDP. ATP + UMP <=> ADP + UDP (R00158, EC 2.7.4.22). Catalysed by uridylate kinase: DKZ56_07205.
2. UDP <=> UTP. ATP + UDP <=> ADP + UTP (R00156, EC 2.7.4.6). Catalysed by nucleoside-diphosphate kinase: DKZ56_08245.
3. UTP => CTP. ATP + UTP + Ammonia <=> ADP + Orthophosphate + CTP (R00571, EC 6.3.4.2). Catalysed by CTP synthase: DKZ56_04770. Alternatively: ATP + UTP + L-Glutamine + H2O <=> ADP + Orthophosphate + CTP + L-Glutamate (R00573, EC 6.3.4.2). Catalysed by CTP synthase: DKZ56_04770.
4. CTP <=> CDP. ATP + CDP <=> ADP + CTP (R00570, EC 2.7.4.6). Catalysed by nucleoside-diphosphate kinase: DKZ56_08245.

[Deoxyribonucleotide biosynthesis, ADP/GDP/CDP/UDP => dATP/dGTP/dCTP/dUTP (module M00053, complete in this genome)]
1. ADP => dADP. dADP + Thioredoxin disulfide + H2O <=> Thioredoxin + ADP (R02017, EC 1.17.4.1). Catalysed by ribonucleoside-diphosphate reductase alpha chain: DKZ56_03655, DKZ56_09350; ribonucleoside-diphosphate reductase beta chain: DKZ56_03665.
2. dADP => dATP. ATP + dADP <=> ADP + dATP (R01137, EC 2.7.4.6). Catalysed by nucleoside-diphosphate kinase: DKZ56_08245.
3. New starting compound: GDP => dGDP. dGDP + Thioredoxin disulfide + H2O <=> GDP + Thioredoxin (R02019, EC 1.17.4.1). Catalysed by ribonucleoside-diphosphate reductase alpha chain: DKZ56_03655, DKZ56_09350; ribonucleoside-diphosphate reductase beta chain: DKZ56_03665.
4. dGDP => dGTP. ATP + dGDP <=> ADP + dGTP (R01857, EC 2.7.4.6). Catalysed by nucleoside-diphosphate kinase: DKZ56_08245.
5. New starting compound: CDP => dCDP. dCDP + Thioredoxin disulfide + H2O <=> Thioredoxin + CDP (R02024, EC 1.17.4.1). Catalysed by ribonucleoside-diphosphate reductase alpha chain: DKZ56_03655, DKZ56_09350; ribonucleoside-diphosphate reductase beta chain: DKZ56_03665.
6. dCDP <=> dCTP. ATP + dCDP <=> ADP + dCTP (R02326, EC 2.7.4.6). Catalysed by nucleoside-diphosphate kinase: DKZ56_08245.
7. New starting compound: UDP => dUDP. dUDP + Thioredoxin disulfide + H2O <=> Thioredoxin + UDP (R02018, EC 1.17.4.1). Catalysed by ribonucleoside-diphosphate reductase alpha chain: DKZ56_03655, DKZ56_09350; ribonucleoside-diphosphate reductase beta chain: DKZ56_03665.
8. dUDP <=> dUTP. ATP + dUDP <=> ADP + dUTP (R02331, EC 2.7.4.6). Catalysed by nucleoside-diphosphate kinase: DKZ56_08245.

[De novo pyrimidine biosynthesis, glutamine (+ PRPP) => UMP (module M00051, partly present)]
1. L-Glutamine => Carbamoyl phosphate. 2 ATP + L-Glutamine + HCO3- + H2O <=> 2 ADP + Orthophosphate + L-Glutamate + Carbamoyl phosphate (R00575, EC 6.3.5.5). Catalysed by carbamoyl-phosphate synthase large subunit: carB (DKZ56_06720); carbamoyl-phosphate synthase small subunit: carA (DKZ56_06715).
2. Carbamoyl phosphate => N-Carbamoyl-L-aspartate. Carbamoyl phosphate + L-Aspartate <=> Orthophosphate + N-Carbamoyl-L-aspartate (R01397, EC 2.1.3.2). Catalysed by aspartate carbamoyltransferase catalytic subunit: DKZ56_06705.
3. N-Carbamoyl-L-aspartate <=> (S)-Dihydroorotate. (S)-Dihydroorotate + H2O <=> N-Carbamoyl-L-aspartate (R01993, EC 3.5.2.3). Catalysed by dihydroorotase: DKZ56_06710.
4. (S)-Dihydroorotate <=> Orotate. (S)-Dihydroorotate + NAD+ <=> Orotate + H+ + NADH (R01869, EC 1.3.1.14). Catalysed by dihydroorotate dehydrogenase electron transfer subunit: DKZ56_06725; dihydroorotate dehydrogenase (NAD+) catalytic subunit: DKZ56_06730.
5. Orotate + 5-Phospho-alpha-D-ribose 1-diphosphate <=> Orotidine 5'-phosphate. Orotidine 5'-phosphate + Diphosphate <=> Orotate + 5-Phospho-alpha-D-ribose 1-diphosphate (R01870, EC 2.4.2.10). Catalysed by orotate phosphoribosyltransferase: DKZ56_06740.
6. Orotidine 5'-phosphate => UMP. Orotidine 5'-phosphate <=> UMP + CO2 (R00965, EC 4.1.1.23). Catalysed by orotidine-5'-phosphate decarboxylase: DKZ56_06735.

[Pyrimidine deoxyribonucleotide biosynthesis, UDP => dTTP (module M00938, partly present)]
1. UDP => dUDP. Reaction R02018 (DKZ56_03655, DKZ56_09350, DKZ56_03665), as in step 7 of module M00053.
2. dUDP <=> dUTP. Reaction R02331 (DKZ56_08245), as in step 8 of module M00053.
3. dUTP => dUMP. Reaction R02100. No gene is listed for this step.
4. dUMP => dTMP. dUMP + 5,10-Methylenetetrahydrofolate <=> Dihydrofolate + dTMP (R02101, EC 2.1.1.45). Catalysed by thymidylate synthase: DKZ56_08985.
5. dTMP => dTDP. Reaction R02094. No gene is listed for this step.
6. dTDP <=> dTTP. ATP + dTDP <=> ADP + dTTP (R02093, EC 2.7.4.6). Catalysed by nucleoside-diphosphate kinase: DKZ56_08245.

[Further reactions]
- Uracil => UMP. UMP + Diphosphate <=> Uracil + 5-Phospho-alpha-D-ribose 1-diphosphate (R00966, EC 2.4.2.9). Catalysed by uracil phosphoribosyltransferase: DKZ56_04890; pyrimidine operon attenuation protein / uracil phosphoribosyltransferase: pyrR (DKZ56_06695).
- Uridine <=> Uracil. Uridine + Orthophosphate <=> Uracil + alpha-D-Ribose 1-phosphate (R01876, EC 2.4.2.2). Catalysed by pyrimidine-nucleoside phosphorylase: DKZ56_07990.
- Deoxyuridine => dUMP. ATP + Deoxyuridine <=> ADP + dUMP (R02099, EC 2.7.1.21). Catalysed by thymidine kinase: DKZ56_04815.
- Deoxyuridine <=> Uracil. Deoxyuridine + Orthophosphate <=> Uracil + 2-Deoxy-D-ribose 1-phosphate (R02484, EC 2.4.2.2). Catalysed by pyrimidine-nucleoside phosphorylase: DKZ56_07990.
- Thymidine => dTMP. ATP + Thymidine <=> ADP + dTMP (R01567, EC 2.7.1.21). Catalysed by thymidine kinase: DKZ56_04815.
- Thymidine <=> Thymine + 2-Deoxy-D-ribose 1-phosphate. Thymidine + Orthophosphate <=> Thymine + 2-Deoxy-D-ribose 1-phosphate (R01570, EC 2.4.2.2). Catalysed by pyrimidine-nucleoside phosphorylase: DKZ56_07990.
- dTTP => dTMP. dTTP + H2O <=> dTMP + Diphosphate (R11323, EC 3.6.1.-). Catalysed by nucleoside triphosphate pyrophosphatase: maf (DKZ56_11310).
- UTP => UMP. UTP + H2O <=> UMP + Diphosphate (R00662, EC 3.6.1.-). Catalysed by nucleoside triphosphate pyrophosphatase: maf.
- CTP => CMP. CTP + H2O <=> CMP + Diphosphate (R00515, EC 3.6.1.-). Catalysed by nucleoside triphosphate pyrophosphatase: maf.
- Cytosine <=> Cytidine. Cytidine + Orthophosphate <=> Cytosine + alpha-D-Ribose 1-phosphate (R02296, EC 2.4.2.2). Catalysed by pyrimidine-nucleoside phosphorylase: DKZ56_07990.
- CMP <=> CDP. ATP + CMP <=> ADP + CDP (R00512, EC 2.7.4.25). Catalysed by CMP/dCMP kinase: DKZ56_08180.
- dCMP => dUMP. dCMP + H2O <=> dUMP + Ammonia (R01663, EC 3.5.4.12). Catalysed by dCMP deaminase: DKZ56_10720.
- dCMP <=> dCDP. ATP + dCMP <=> ADP + dCDP (R01665, EC 2.7.4.25). Catalysed by CMP/dCMP kinase: DKZ56_08180.
- 2'-Deoxy-5-hydroxymethylcytidine-5'-diphosphate => 2'-Deoxy-5-hydroxymethylcytidine-5'-triphosphate. 2'-Deoxy-5-hydroxymethylcytidine-5'-diphosphate + ATP <=> 2'-Deoxy-5-hydroxymethylcytidine-5'-triphosphate + ADP (R00139, EC 2.7.4.6). Catalysed by nucleoside-diphosphate kinase: DKZ56_08245.
- Deoxycytidine => Deoxyuridine. Deoxycytidine + H2O <=> Deoxyuridine + Ammonia (R02485, EC 3.5.4.5). Catalysed by cytidine deaminase: DKZ56_10585.
- Cytidine => Uridine. Cytidine + H2O <=> Uridine + Ammonia (R01878, EC 3.5.4.5). Catalysed by cytidine deaminase: DKZ56_10585.
- 2',3'-Cyclic UMP => 3'-UMP. 2',3'-Cyclic UMP + H2O <=> 3'-UMP (R03538, EC 3.1.4.16). Catalysed by 2',3'-cyclic-nucleotide 2'-phosphodiesterase: DKZ56_07415.
- 2',3'-Cyclic CMP => 3'-CMP. 2',3'-Cyclic CMP + H2O <=> 3'-CMP (R03929, EC 3.1.4.16). Catalysed by 2',3'-cyclic-nucleotide 2'-phosphodiesterase: DKZ56_07415.

[Modules complete in this genome]
- Pyrimidine ribonucleotide biosynthesis, UMP => UDP/UTP,CDP/CTP (M00052)
- Deoxyribonucleotide biosynthesis, ADP/GDP/CDP/UDP => dATP/dGTP/dCTP/dUTP (M00053)
